MapMan bin: RNA processing > mRNA silencing > transacting siRNA pathway > DRB4-DRB7.1 dsRNA-binding regulator complex > component DRB4
Species: Actinidia chinensis
Database: MapMan bin assignment (PLAZA 5.0)
Identifier: 16.9.1.4.1
Parent bin: RNA processing > mRNA silencing > transacting siRNA pathway > DRB4-DRB7.1 dsRNA-binding regulator complex

Genes assigned to this bin (2):
- Actinidia37799
- Actinidia03940
